Pathway: Exopolysaccharide biosynthesis - Hydrogenophaga sp. SNF1
KEGG pathway hydr00543
Organism: Hydrogenophaga sp. SNF1 (Prokaryotes > Bacteria > Betaproteobacteria > Hydrogenophaga)
Projected from a reference pathway through KEGG orthologs, so not all of it need apply to this organism.
Class: Metabolism > Glycan biosynthesis and metabolism

[Genes]
  SOM08_22035: glycosyltransferase WbuB [K03208]
  SOM08_22015: putative colanic acid biosynthesis acetyltransferase [K03818; EC 2.3.1.-]
  cysE (SOM08_15590): (GenBank) serine O-acetyltransferase [K00640; EC 2.3.1.30]
